O-Antigen nucleotide sugar biosynthesis - Pygoscelis adeliae (Adelie penguin)
KEGG pathway padl00541
Organism: Pygoscelis adeliae (Adelie penguin) (Eukaryotes > Animals > Birds > other Neoaves)
Projected from a reference pathway through KEGG orthologs, so not all of it need apply to this organism.
Only part of this genome's gene assignments is listed here.
Class: Metabolism > Glycan biosynthesis and metabolism

## CMP-Neu5Ac/Neu5Gc biosynthesis, animals, UDP-GlcNAc => CMP-Neu5Ac => CMP-Neu5Gc (module M00955, complete in this genome)
(1) UDP-N-acetyl-alpha-D-glucosamine => N-Acetyl-D-mannosamine. UDP-N-acetyl-alpha-D-glucosamine + H2O <=> N-Acetyl-D-mannosamine + UDP (R00414, EC 3.2.1.183). Catalysed by bifunctional UDP-N-acetylglucosamine 2-epimerase / N-acetylmannosamine kinase: GNE (103923237).
(2) N-Acetyl-D-mannosamine => N-Acetyl-D-mannosamine 6-phosphate. ATP + N-Acetyl-D-mannosamine <=> ADP + N-Acetyl-D-mannosamine 6-phosphate (R02705, EC 2.7.1.60). Catalysed by bifunctional UDP-N-acetylglucosamine 2-epimerase / N-acetylmannosamine kinase: GNE.
(3) N-Acetyl-D-mannosamine 6-phosphate <=> N-Acetylneuraminate 9-phosphate. N-Acetylneuraminate 9-phosphate + Orthophosphate <=> N-Acetyl-D-mannosamine 6-phosphate + Phosphoenolpyruvate + H2O (R04435, EC 2.5.1.56, 2.5.1.57). Catalysed by sialic acid synthase: NANS (103923247).
(4) N-Acetylneuraminate 9-phosphate => N-Acetylneuraminate. N-Acetylneuraminate 9-phosphate + H2O <=> N-Acetylneuraminate + Orthophosphate (R01805, EC 3.1.3.29). Catalysed by N-acylneuraminate-9-phosphatase: NANP (103922880).
(5) N-Acetylneuraminate <=> CMP-N-acetylneuraminate. CTP + N-Acetylneuraminate <=> Diphosphate + CMP-N-acetylneuraminate (R01117, EC 2.7.7.43). Catalysed by N-acylneuraminate/3-deoxy-D-glycero-D-galacto-nononate cytidylyltransferase: CMAS (103924479).
(6) CMP-N-acetylneuraminate => CMP-N-glycoloylneuraminate. Reaction R01115.

## GDP-L-Fuc biosynthesis, GDP-Man => GDP-L-Fuc (module M01016, complete in this genome)
(1) GDP-mannose => GDP-4-dehydro-6-deoxy-D-mannose. GDP-mannose <=> GDP-4-dehydro-6-deoxy-D-mannose + H2O (R00888, EC 4.2.1.47). Catalysed by GDPmannose 4,6-dehydratase: GMDS (103919065).
(2) GDP-4-dehydro-6-deoxy-D-mannose => GDP-L-fucose. GDP-L-fucose + NADP+ <=> GDP-4-dehydro-6-deoxy-D-mannose + NADPH + H+ (R05692, EC 1.1.1.271). Catalysed by GDP-L-fucose synthase: GFUS (103922163).

## Further reactions
- UDP-glucose => UDP-glucuronate. UDP-glucose + H2O + 2 NAD+ <=> UDP-glucuronate + 2 NADH + 2 H+ (R00286, EC 1.1.1.22). Catalysed by UDPglucose 6-dehydrogenase: UGDH (103924011).
- dTDP-glucose => dTDP-4-oxo-6-deoxy-D-glucose. dTDP-glucose <=> dTDP-4-oxo-6-deoxy-D-glucose + H2O (R06513, EC 4.2.1.46). Catalysed by dTDP-glucose 4,6-dehydratase: TGDS (103918278).
- D-Mannose 6-phosphate => 3-Deoxy-D-glycero-D-galacto-non-2-ulopyranosonate 9-phosphate. Phosphoenolpyruvate + D-Mannose 6-phosphate + H2O <=> 3-Deoxy-D-glycero-D-galacto-non-2-ulopyranosonate 9-phosphate + Orthophosphate (R11439, EC 2.5.1.132). Catalysed by sialic acid synthase: NANS.
- 3-Deoxy-D-glycero-D-galacto-non-2-ulopyranosonate => CMP-3-deoxy-D-glycero-D-galacto-non-2-ulopyranosonate. CTP + 3-Deoxy-D-glycero-D-galacto-non-2-ulopyranosonate <=> Diphosphate + CMP-3-deoxy-D-glycero-D-galacto-non-2-ulopyranosonate (R11441, EC 2.7.7.92). Catalysed by N-acylneuraminate/3-deoxy-D-glycero-D-galacto-nononate cytidylyltransferase: CMAS.
- D-Mannose 1-phosphate <=> GDP-mannose. GTP + D-Mannose 1-phosphate <=> Diphosphate + GDP-mannose (R00885, EC 2.7.7.13). Catalysed by mannose-1-phosphate guanylyltransferase: GMPPA (103920503).
- N-Glycoloyl-neuraminate <=> CMP-N-glycoloylneuraminate. CTP + N-Glycoloyl-neuraminate <=> Diphosphate + CMP-N-glycoloylneuraminate (R04215, EC 2.7.7.43). Catalysed by N-acylneuraminate/3-deoxy-D-glycero-D-galacto-nononate cytidylyltransferase: CMAS.
- Ferricytochrome b5 => Ferrocytochrome b5. NADH + 2 Ferricytochrome b5 <=> NAD+ + 2 Ferrocytochrome b5 + H+ (R00100, EC 1.6.2.2). Catalysed by cytochrome-b5 reductase: CYB5R5 (103913311), 103924472, 103924580, 103925799.
- N-Acetylneuraminate => N-Acetyl-D-mannosamine. N-Acetylneuraminate <=> N-Acetyl-D-mannosamine + Pyruvate (R01811, EC 4.1.3.3). Catalysed by N-acetylneuraminate lyase: NPL (103917491).
- D-Glucose 1-phosphate <=> UDP-glucose. UTP + D-Glucose 1-phosphate <=> Diphosphate + UDP-glucose (R00289, EC 2.7.7.9). Catalysed by UTP--glucose-1-phosphate uridylyltransferase: UGP2 (103919578).
- N-Acetyl-alpha-D-glucosamine 1-phosphate => UDP-N-acetyl-alpha-D-glucosamine. UTP + N-Acetyl-alpha-D-glucosamine 1-phosphate <=> Diphosphate + UDP-N-acetyl-alpha-D-glucosamine (R00416, EC 2.7.7.23). Catalysed by UDP-N-acetylglucosamine/UDP-N-acetylgalactosamine diphosphorylase: UAP1 (103914078), UAP1L1 (103915502).

## Modules complete in this genome
- CMP-Neu5Ac/Neu5Gc biosynthesis, animals, UDP-GlcNAc => CMP-Neu5Ac => CMP-Neu5Gc (M00955)
- GDP-L-Fuc biosynthesis, GDP-Man => GDP-L-Fuc (M01016)
